Ethanolamine degradation in Nitrincola nitratireducens

Class: Amine and polyamine degradation. Proteins placed by automatic annotation (unreviewed entries).

Member: ethanolamine ammonia-lyase (EC 4.3.1.7). Genes: eutC (D791_00180, W9V048), eutB (D791_00178, W9V7J1)
  ethanolamine = acetaldehyde + NH4(+) [RHEA:15313]
